Sulfur metabolism - Aerococcus tenax
KEGG pathway atj00920
Organism: Aerococcus tenax (Prokaryotes > Bacteria > Bacilli > Aerococcus)
Derived from the reference map by orthology, which does not show that the pathway is active here.
Class: Metabolism > Energy metabolism

[Cysteine biosynthesis, serine => cysteine (module M00021, complete in this genome)]
1. L-Serine => O-Acetyl-L-serine. L-Serine + Acetyl-CoA <=> O-Acetyl-L-serine + CoA (R00586, EC 2.3.1.30). Catalysed by serine O-acetyltransferase: epsC (DBT50_005385).
2. O-Acetyl-L-serine + Hydrogen sulfide => L-Cysteine. O-Acetyl-L-serine + Hydrogen sulfide <=> L-Cysteine + Acetate (R00897, EC 2.5.1.47). Catalysed by cysteine synthase: DBT50_0000720.

[Further reactions]
  3'-Phosphoadenylyl sulfate => Adenylyl sulfate. 3'-Phosphoadenylyl sulfate + H2O <=> Adenylyl sulfate + Orthophosphate (R00508, EC 3.1.3.7). Catalysed by bifunctional oligoribonuclease and PAP phosphatase NrnA: DBT50_008640.
  O-Succinyl-L-homoserine + Hydrogen sulfide => Succinate + L-Homocysteine. O-Succinyl-L-homoserine + Hydrogen sulfide <=> L-Homocysteine + Succinate (R01288, EC 2.5.1.48). Catalysed by cystathionine gamma-synthase: DBT50_006255.
  L-Homoserine => O-Succinyl-L-homoserine. Succinyl-CoA + L-Homoserine <=> CoA + O-Succinyl-L-homoserine (R01777, EC 2.3.1.46). Catalysed by homoserine O-succinyltransferase/O-acetyltransferase: metA (DBT50_008895).
  Alkanesulfonate => Sulfite. Alkanesulfonate + Reduced FMN + Oxygen <=> Aldehyde + FMN + Sulfite + H2O (R07210, EC 1.14.14.5). Catalysed by FMN reductase: DBT50_004705.
  Methanesulfonic acid => Sulfite. Methanesulfonic acid + Reduced FMN + Oxygen <=> FMN + Sulfite + H2O + Formaldehyde (R10206, EC 1.14.14.34, 1.14.14.5). Catalysed by FMN reductase: DBT50_004705.

[Other genes on the map]
  cysK (DBT50_005380): cysteine synthase

[Modules complete in this genome]
  Cysteine biosynthesis, serine => cysteine (M00021)
